EMBL GEMs Mycobacterium flavescens M6: Transport, extracellular
Organism: Mycobacterium flavescens M6
27 reactions and 22 genes.
The model file names no subsystems; reactions are grouped by the subsystem or pathway that their identifiers have in BiGG, VMH, KEGG or MetaCyc, so a group may be only a fragment of its pathway.

1. Acetaldehyde reversible transport
   Acetaldehyde [extracellular space] <-> Acetaldehyde [cytosol]
   Genes: none (spontaneous)

2. L alanine reversible transport via proton symport
   L-Alanine [extracellular space] + H+ [extracellular space] <-> L-Alanine [cytosol] + H+ [cytosol]
   Genes: WP_069411769.1

3. L arganine reversible transport via proton symport
   L-Arginine [extracellular space] + H+ [extracellular space] -> L-Arginine [cytosol] + H+ [cytosol]
   Genes: WP_069415893.1

4. ARGtiDF
   L-Arginine [extracellular space] <-> L-Arginine [cytosol]
   Genes: WP_069413737.1

5. Benzoate transport (diffusion)
   Benzoate [extracellular space] <-> Benzoate [cytosol]
   Genes: none (spontaneous)

6. CO2 transporter via diffusion
   CO2 [extracellular space] <-> CO2 [cytosol]
   Genes: none (spontaneous)

7. Deoxyadenosine transport in via proton symport
   Deoxyadenosine [extracellular space] + H+ [extracellular space] -> Deoxyadenosine [cytosol] + H+ [cytosol]
   Genes: WP_069414266.1

8. Guanosine transport in via proton symport
   Guanosine [extracellular space] + H+ [extracellular space] -> Guanosine [cytosol] + H+ [cytosol]
   Genes: WP_069414266.1

9. Guanine reversible transport via proton symport
   Guanine [extracellular space] + H+ [extracellular space] -> Guanine [cytosol] + H+ [cytosol]
   Genes: WP_069412609.1

10. H2O transport via diffusion
   H2O [extracellular space] <-> H2O [cytosol]
   Genes: none (spontaneous)

11. H2St
   Hydrogen sulfide [extracellular space] <-> Hydrogen sulfide [cytosol]
   Genes: none (spontaneous)

12. Hypoxanthine reversible transport via proton symport
   H+ [extracellular space] + Hypoxanthine [extracellular space] -> H+ [cytosol] + Hypoxanthine [cytosol]
   Genes: WP_069412609.1

13. Potassium reversible transport  via proton symport
   H+ [extracellular space] + Potassium [extracellular space] -> H+ [cytosol] + Potassium [cytosol]
   Genes: WP_069414327.1 or WP_069415961.1

14. LYStiDF
   L-Lysine [extracellular space] <-> L-Lysine [cytosol]
   Genes: WP_069413737.1

15. Sodium proton antiporter  HNA is 11
   Sodium [cytosol] + H+ [extracellular space] -> H+ [cytosol] + Sodium [extracellular space]
   Genes: WP_069412533.1 or WP_069412994.1 or WP_069413717.1 or WP_069414960.1 or WP_069414963.1 or WP_069414964.1 or WP_069414965.1 or WP_069415907.1

16. Ammonia reversible transport
   Ammonium [extracellular space] <-> Ammonium [cytosol]
   Genes: WP_069411683.1 (can also be spontaneous)

17. NO transport (diffusion)
   Nitric oxide [extracellular space] <-> Nitric oxide [cytosol]

18. O2 transport  diffusion
   O2 [extracellular space] <-> O2 [cytosol]
   Genes: none (spontaneous)

19. Ornithine transport via diffusion
   Ornithine [extracellular space] <-> Ornithine [cytosol]
   Genes: WP_069413737.1

20. Pantothenate reversible transport via proton symport
   H+ [extracellular space] + (R)-Pantothenate [extracellular space] <-> H+ [cytosol] + (R)-Pantothenate [cytosol]
   Genes: WP_069414520.1

21. L proline reversible transport via proton symport
   H+ [extracellular space] + L-Proline [extracellular space] <-> H+ [cytosol] + L-Proline [cytosol]
   Genes: WP_069416649.1 or WP_069416785.1

22. Na+/Proline-L symporter
   Sodium [extracellular space] + L-Proline [extracellular space] -> Sodium [cytosol] + L-Proline [cytosol]
   Genes: WP_069416785.1

23. Putrescine transport in via proton symport, reversible
   H+ [extracellular space] + Putrescine [extracellular space] -> H+ [cytosol] + Putrescine [cytosol]

24. Spermidine transport out via proton antiport
   Spermidine [cytosol] + H+ [extracellular space] -> H+ [cytosol] + Spermidine [extracellular space]
   Genes: WP_069411883.1

25. Succinate transport via proton symport
   H+ [extracellular space] + Succinate [extracellular space] <-> H+ [cytosol] + Succinate [cytosol]
   Genes: WP_069416027.1

26. Urea transport via facilitate diffusion
   Urea [extracellular space] <-> Urea [cytosol]
   Genes: WP_069416283.1

27. Xanthosine transport in via proton symport
   H+ [extracellular space] + Xanthosine [extracellular space] <-> H+ [cytosol] + Xanthosine [cytosol]
   Genes: WP_069414266.1